Glyoxylate Metabolism in Inquilinus limosus
Subsystem of EMBL GEMs Inquilinus limosus, a genome-scale metabolic model of Inquilinus limosus. It holds 4 reactions and 6 genes.
The model file names no subsystems; reactions are grouped by the subsystem or pathway that their identifiers have in BiGG, VMH, KEGG or MetaCyc, so a group may be only a fragment of its pathway.

1. Glyoxalate carboligase, EC 4.1.1.47
   2 Glyoxylate + H+ -> 2-Hydroxy-3-oxopropanoate + CO2  (cytosol)
   Genes: WP_088149879.1

2. Glycerate kinase, EC 2.7.1.31
   ATP + (R)-Glycerate -> 3-Phospho-D-glycerate + ADP + H+  (cytosol)
   Genes: WP_088149033.1

3. Glycolate dehydrogenase (NAD), EC 1.1.1.79
   Glyoxylate + H+ + NADH -> Glycolate + NAD+  (cytosol)
   Genes: WP_088149018.1 or WP_088152467.1 or WP_088156233.1 or WP_088157071.1

4. Glycolate dehydrogenase (NADP), EC 1.1.1.79
   Glyoxylate + H+ + NADPH -> Glycolate + NADP+  (cytosol)
   Genes: WP_088149018.1 or WP_088152467.1 or WP_088156233.1

Genes: WP_088149879.1, WP_088149033.1, WP_088149018.1, WP_088152467.1, WP_088156233.1, WP_088157071.1